Organism: archaeon bin1429, genome GCA_020343435.1 (Other_Archaea); 1 of 16 orthologous groups of one pathway present.

- RsmB, 16S rRNA C967 or C1407 C5-methylase, RsmB/RsmF family (COG0144; EC 2.1.1.176): JSW08_02285 (UCD20584.1, 315 aa)
  cytidine(967) in 16S rRNA + S-adenosyl-L-methionine = 5-methylcytidine(967) in 16S rRNA + S-adenosyl-L-homocysteine + H(+)
Not found in this genome: RsmA (COG0030), RsmC (COG2813), RsmD (COG0742), RsmE (COG1385), RsmG (COG0357), RmsH (COG0275), RsmI (COG0313), RimM (COG0806), RsuA (COG1187), IMP4 (COG2136), Nop10 (COG2260), YbeY (COG0319), Tsr3 (COG2042), GAR1 (COG3277), RlmE (COG0293)

Pathway or system: 16S rRNA modification.
